Pathway: Peroxisome - Dipodomys merriami (Merriam's kangaroo rat)
KEGG pathway dmer04146
Organism: Dipodomys merriami (Merriam's kangaroo rat) (Eukaryotes > Animals > Mammals > Rodents)
Genes are placed on KEGG's reference pathway by orthology. The organism may not use every step.
Only part of this genome's gene assignments is listed here.
Class: Cellular Processes > Transport and catabolism

[Interactions and regulation (reference wiring, genes placed by orthology)]
Pex1 is linked to Pex6 (relation type not given).
Pex7 is linked to 138803659 [PEX5] (relation type not given).
138803659 [PEX5] is linked to Pex14 (relation type not given).

[Genes]
Idh1 (138824541): isocitrate dehydrogenase [K00031; EC 1.1.1.42]
Idh2 (138842090): isocitrate dehydrogenase [K00031; EC 1.1.1.42]
Xdh (138829174): xanthine dehydrogenase/oxidase [K00106; EC 1.17.1.4, 1.17.3.2]
Acox1 (138807321): acyl-CoA oxidase [K00232; EC 1.3.3.6]
Acox3 (138826535): acyl-CoA oxidase [K00232; EC 1.3.3.6]
Ddo (138819223): D-aspartate oxidase [K00272; EC 1.4.3.1]
Dao (138808435): D-amino-acid oxidase [K00273; EC 1.4.3.3]
138829822: D-amino-acid oxidase [K00273; EC 1.4.3.3]
Pipox (138830719): sarcosine oxidase / L-pipecolate oxidase [K00306; EC 1.5.3.1, 1.5.3.7]
Crat (138822206): carnitine O-acetyltransferase [K00624; EC 2.3.1.7]
Gnpat (138810833): glyceronephosphate O-acyltransferase [K00649; EC 2.3.1.42]
Baat (138817197): bile acid-CoA:amino acid N-acyltransferase [K00659; EC 2.3.1.65, 3.1.2.27, 3.1.2.2]
138819350: bile acid-CoA:amino acid N-acyltransferase [K00659; EC 2.3.1.65, 3.1.2.27, 3.1.2.2]
Agps (138825627): alkyldihydroxyacetonephosphate synthase [K00803; EC 2.5.1.26]
Agxt (138813908): alanine-glyoxylate transaminase / serine-glyoxylate transaminase / serine-pyruvate transaminase [K00830; EC 2.6.1.44, 2.6.1.45, 2.6.1.51]
138808442: mevalonate kinase [K00869; EC 2.7.1.36]
Hmgcll1 (138823730): hydroxymethylglutaryl-CoA lyase [K01640; EC 4.1.3.4]
Hmgcl (138838304): hydroxymethylglutaryl-CoA lyase [K01640; EC 4.1.3.4]
Amacr (138840710): alpha-methylacyl-CoA racemase [K01796; EC 5.1.99.4]
Acsl5 (138803877): long-chain-fatty-acid---CoA ligase [K01897; EC 6.2.1.3]
138807888: long-chain-fatty-acid---CoA ligase [K01897; EC 6.2.1.3]
Acsl3 (138823129): long-chain-fatty-acid---CoA ligase [K01897; EC 6.2.1.3]
Acsl1 (138823251): long-chain-fatty-acid---CoA ligase [K01897; EC 6.2.1.3]
138827201: long-chain-fatty-acid---CoA ligase [K01897; EC 6.2.1.3]
Acsl4 (138840130): long-chain-fatty-acid---CoA ligase [K01897; EC 6.2.1.3]
Nudt13 (138825893): NAD+ diphosphatase [K03426; EC 3.6.1.22]
Nudt12 (138832855): NAD+ diphosphatase [K03426; EC 3.6.1.22]
Cat (138833993): catalase [K03781; EC 1.11.1.6]
Sod2 (138819339): superoxide dismutase, Fe-Mn family [K04564; EC 1.15.1.1]
138813554: superoxide dismutase, Cu-Zn family [K04565; EC 1.15.1.1]
Sod1 (138832478): superoxide dismutase, Cu-Zn family [K04565; EC 1.15.1.1]
Abcd1 (138839987): (RefSeq) ATP-binding cassette sub-family D member 1 [K05675; EC 7.6.2.4]
Abcd2 (138839198): (RefSeq) ATP-binding cassette sub-family D member 2 [K05676; EC 7.6.2.4]
Abcd3 (138817261): (RefSeq) ATP-binding cassette sub-family D member 3 [K05677; EC 7.6.2.4]
Abcd4 (138832322): (RefSeq) lysosomal cobalamin transporter ABCD4 isoform X1 [K05678; EC 7.6.2.8]
Crot (138809639): carnitine O-octanoyltransferase [K05940; EC 2.3.1.137]
Pex2 (138805798): peroxin-2 [K06664; EC 2.3.2.27, 2.3.2.36]
Acaa1 (138841650): acetyl-CoA acyltransferase 1 [K07513; EC 2.3.1.16]
138832196: peroxisomal bifunctional enzyme-like [K07514; EC 4.2.1.17, 1.1.1.35, 5.3.3.8]
Pecr (138830559): peroxisomal trans-2-enoyl-CoA reductase [K07753; EC 1.3.1.38]
Ephx2 (138823395): soluble epoxide hydrolase / lipid-phosphate phosphatase [K08726; EC 3.3.2.10, 3.1.3.76]
138804119: long-chain fatty acid transport protein 2-like [K08746; EC 6.2.1.-, 6.2.1.3]
138809013: long-chain fatty acid transport protein 2 [K08746; EC 6.2.1.-, 6.2.1.3]
Scp2 (138803332): sterol carrier protein 2 [K08764; EC 2.3.1.176]
Acox2 (138824714): 3alpha,7alpha,12alpha-trihydroxy-5beta-cholestanoyl-CoA 24-hydroxylase [K10214; EC 1.17.99.3]
138829276: dehydrogenase/reductase SDR family member 4 [K11147; EC 1.1.-.-]
138806834: peroxiredoxin-5, mitochondrial-like [K11187; EC 1.11.1.24]
Hao2 (138816598): (S)-2-hydroxy-acid oxidase [K11517; EC 1.1.3.15]
Hao1 (138816733): (S)-2-hydroxy-acid oxidase [K11517; EC 1.1.3.15]
Hacl1 (138824648): 2-hydroxyacyl-CoA lyase [K12261; EC 4.1.2.63]
Hsd17b4 (138833175): (3R)-3-hydroxyacyl-CoA dehydrogenase / 3a,7a,12a-trihydroxy-5b-cholest-24-enoyl-CoA hydratase / enoyl-CoA hydratase 2 [K12405; EC 1.1.1.-, 4.2.1.107, 4.2.1.119]
Nos2 (138830379): nitric-oxide synthase, inducible [K13241; EC 1.14.13.39]
Gstk1 (138809881): glutathione S-transferase kappa 1 [K13299; EC 2.5.1.18]
Pex16 (138833945): peroxin-16 [K13335]
Pex3 (138818957): peroxin-3 [K13336]
Pex19 (138812237): peroxin-19 [K13337]
Pex1 (138809675): peroxin-1 [K13338; EC 3.6.4.-]
Pex6 (138828060): peroxin-6 [K13339; EC 3.6.4.-]
Pex7 (138819033): peroxin-7 [K13341]
138803659: peroxisomal targeting signal 1 receptor-like [K13342]
Pex14 (138838170): peroxin-14 [K13343]
Pex12 (138830650): peroxin-12 [K13345]
Pex10 (138838090): peroxin-10 [K13346; EC 2.3.2.27]
Mpv17l2 (138817681): protein Mpv17 [K13348]
Mpv17 (138829136): protein Mpv17 [K13348]
Pxmp4 (138816891): peroxisomal membrane protein 4 [K13350]
Pex11a (138842073): (RefSeq) peroxisomal membrane protein 11A isoform X1 [K13351]
Pex11b (138817185): (RefSeq) peroxisomal membrane protein 11B [K13352]
Pex11g (138813850): (RefSeq) peroxisomal membrane protein 11C [K13353]
Slc25a17 (138811781): (RefSeq) peroxisomal membrane protein PMP34 isoform X1 [K13354]
Nudt19 (138811045): acyl-coenzyme A diphosphatase NUDT19, mitochondrial [K13355; EC 3.6.1.77]
Far1 (138825053): alcohol-forming fatty acyl-CoA reductase [K13356; EC 1.2.1.84]
138834096: alcohol-forming fatty acyl-CoA reductase [K13356; EC 1.2.1.84]
Far2 (138838826): alcohol-forming fatty acyl-CoA reductase [K13356; EC 1.2.1.84]
138825077: peroxisomal coenzyme A diphosphatase NUDT7-like [K17879; EC 3.6.1.77]
